Organism: Coffea canephora
Source: PlantRegMap
Method: promoter scan with the factor's binding motif, no further support

Genes with the motif in their promoter (264):
Cc00_g00790, Cc00_g00950, Cc00_g02180, Cc00_g02200, Cc00_g03090, Cc00_g03830, Cc00_g05550, Cc00_g08650, Cc00_g09510, Cc00_g09970, Cc00_g10910, Cc00_g13040, Cc00_g15280, Cc00_g15290, Cc00_g15570, Cc00_g15720, Cc00_g18760, Cc00_g19480, Cc00_g19910, Cc00_g20370, Cc00_g21500, Cc00_g22420, Cc00_g22530, Cc00_g23510, Cc00_g24180,
Cc00_g24340, Cc00_g25960, Cc00_g27580, Cc00_g27760, Cc00_g28180, Cc00_g28380, Cc00_g29540, Cc00_g31590, Cc00_g33840, Cc00_g34700, Cc00_g34840, Cc00_g35760, Cc01_g00530, Cc01_g02120, Cc01_g02300, Cc01_g06970, Cc01_g07370, Cc01_g08630, Cc01_g10560, Cc01_g10660, Cc01_g11310, Cc01_g11580, Cc01_g12570, Cc01_g12600, Cc01_g13090,
Cc01_g13520, Cc01_g14200, Cc01_g16480, Cc01_g17080, Cc01_g17810, Cc01_g17920, Cc01_g19630, Cc01_g19660, Cc01_g20810, Cc01_g21560, Cc02_g00220, Cc02_g01030, Cc02_g01700, Cc02_g03640, Cc02_g03710, Cc02_g03800, Cc02_g04780, Cc02_g04960, Cc02_g05400, Cc02_g06440, Cc02_g06820, Cc02_g07310, Cc02_g08750, Cc02_g09140, Cc02_g09790,
Cc02_g10010, Cc02_g10090, Cc02_g10200, Cc02_g10220, Cc02_g10230, Cc02_g10570, Cc02_g11320, Cc02_g12110, Cc02_g13310, Cc02_g16670, Cc02_g17260, Cc02_g18160, Cc02_g19830, Cc02_g19860, Cc02_g22930, Cc02_g25120, Cc02_g25280, Cc02_g28560, Cc02_g29320, Cc02_g32460, Cc02_g34280, Cc02_g34950, Cc02_g35920, Cc02_g36590, Cc02_g37890,
Cc03_g00920, Cc03_g02250, Cc03_g04210, Cc03_g05000, Cc03_g06090, Cc03_g09690, Cc03_g09780, Cc03_g10650, Cc03_g13680, Cc03_g14420, Cc03_g16150, Cc04_g00330, Cc04_g01110, Cc04_g02030, Cc04_g03910, Cc04_g04140, Cc04_g04420, Cc04_g05480, Cc04_g06980, Cc04_g07990, Cc04_g08480, Cc04_g09000, Cc04_g09350, Cc04_g13140, Cc05_g00620,
Cc05_g02390, Cc05_g05660, Cc05_g06300, Cc05_g06310, Cc05_g07030, Cc05_g08720, Cc05_g09010, Cc05_g09760, Cc05_g09970, Cc05_g10280, Cc05_g11320, Cc05_g11330, Cc05_g12500, Cc05_g13290, Cc05_g15810, Cc05_g15910, Cc05_g16240, Cc06_g00380, Cc06_g00620, Cc06_g01480, Cc06_g01530, Cc06_g03960, Cc06_g04690, Cc06_g04900, Cc06_g06860,
Cc06_g08070, Cc06_g09230, Cc06_g09550, Cc06_g11840, Cc06_g13740, Cc06_g13810, Cc06_g15540, Cc06_g16520, Cc06_g16810, Cc06_g17190, Cc06_g17410, Cc06_g18620, Cc06_g19230, Cc06_g22160, Cc06_g23070, Cc06_g23370, Cc06_g23530, Cc07_g00780, Cc07_g01470, Cc07_g02130, Cc07_g03050, Cc07_g03140, Cc07_g03260, Cc07_g04740, Cc07_g04780,
Cc07_g05410, Cc07_g06140, Cc07_g06240, Cc07_g06780, Cc07_g06800, Cc07_g08200, Cc07_g09020, Cc07_g09550, Cc07_g09840, Cc07_g10380, Cc07_g11220, Cc07_g11330, Cc07_g13500, Cc07_g13940, Cc07_g14080, Cc07_g14100, Cc07_g15340, Cc07_g15990, Cc07_g17360, Cc07_g17550, Cc07_g17880, Cc07_g17980, Cc07_g18580, Cc07_g19010, Cc07_g19290,
Cc07_g20740, Cc07_g20900, Cc07_g21290, Cc08_g01550, Cc08_g03430, Cc08_g04750, Cc08_g04860, Cc08_g06190, Cc08_g06390, Cc08_g06750, Cc08_g07850, Cc08_g07990, Cc08_g09200, Cc08_g09550, Cc08_g10160, Cc08_g11250, Cc08_g12320, Cc08_g12400, Cc08_g12550, Cc08_g15320, Cc08_g15720, Cc08_g16170, Cc08_g16260, Cc09_g00990, Cc09_g01040,
Cc09_g04450, Cc09_g04880, Cc09_g06510, Cc09_g10650, Cc09_g10840, Cc09_g10940, Cc10_g00310, Cc10_g00640, Cc10_g00700, Cc10_g00720, Cc10_g00730, Cc10_g01970, Cc10_g02560, Cc10_g03140, Cc10_g05350, Cc10_g07250, Cc10_g07800, Cc10_g10560, Cc10_g12240, Cc10_g13060, Cc10_g13340, Cc10_g13860, Cc10_g13880, Cc10_g14810, Cc10_g16430,
Cc11_g00350, Cc11_g00820, Cc11_g01410, Cc11_g01720, Cc11_g04290, Cc11_g06250, Cc11_g06320, Cc11_g06480, Cc11_g06580, Cc11_g08420, Cc11_g09310, Cc11_g12240, Cc11_g12530, Cc11_g17110

Regulon: Cc02_g23810 targets
